Organism: Mus musculus (translated from human by orthology)
Evidence: text mining, prediction, high-throughput screens or automatic expansion of pathway diagrams; not curated as such by hand

Text-mined or predicted regulation:
- E2f4 (Transcription factor E2F4) regulates transcription of [this gene product] [HTRIdb, PAZAR, DoRothEA confidence D; PMID 17531812]
- Transcription factors without a cited paper, each regulates transcription of [this gene product]: Bmal1, Nanog, Nr2f6 [ReMap, DoRothEA confidence D]; Cebpa, Ctcf, E2f1, Ets1, Fos, Foxa1, Foxp1, Gata3, Mitf, Spi1, Stat1, Tfap2c [PAZAR, DoRothEA confidence D]; Hnf4a [ENCODE-proximal, PAZAR, DoRothEA confidence D]; Tcf4 [ENCODE-proximal]

Target: C1galt1
Identifier: Q9JJ06
Protein name: Glycoprotein-N-acetylgalactosamine 3-beta-galactosyltransferase 1